One subsystem of 2588991.3 (emmamglass/ProbioticsAndWomensHealth), a genome-scale metabolic model of Streptococcus symci: 4 reactions and 1 gene.
The model file names no subsystems; reactions are grouped by the subsystem or pathway that their identifiers have in BiGG, VMH, KEGG or MetaCyc, so a group may be only a fragment of its pathway.
The model names genes by KEGG entries, such as alt:ambt_18035. These are probably homologs, not this organism's own genes.

1. rxn03724, EC 1.14.12.12
   Ethylenzene -> Styrene + 2 H+  (cytosol)
   Genes: alt:ambt_18035

2. rxn11656, EC 1.14.12.12
   NADH + O2 + H+ + Ethylenzene -> (S)-1-Phenylethanol + H2O + NAD  (cytosol)
   Genes: alt:ambt_18035

3. rxn11657, EC 1.14.12.12
   NADH + O2 + H+ + (S)-1-Phenylethanol -> Acetophenone + 2 H2O + NAD  (cytosol)
   Genes: alt:ambt_18035

4. rxn03727, EC 1.14.12.12
   O2 + 2 Acetophenone -> 2 2-Hydroxyacetophenone  (cytosol)
   Genes: alt:ambt_18035

Subsystem: Ethylbenzene degradation